Organism: Vigna radiata
Source: PlantRegMap
Method: promoter scan with the factor's binding motif, no further support

Genes with the motif in their promoter (190):
Vradi05g17610, Vradi08g03930, Vradi07g17150, Vradi11g06310, Vradi02g05790, Vradi11g08080, Vradi0070s00240, Vradi04g04510, Vradi0268s00030, Vradi04g00740, Vradi07g16710, Vradi0389s00040, Vradi0263s00040, Vradi07g01170, Vradi04g04670, Vradi0510s00020, Vradi01g11970, Vradi07g09420, Vradi02g13070, Vradi10g08640, Vradi07g02630, Vradi0043s00090, Vradi05g07610, Vradi04g07000, Vradi07g24760,
Vradi01g06630, Vradi0434s00040, Vradi09g07430, Vradi09g07700, Vradi02g08110, Vradi06g14690, Vradi05g07340, Vradi0195s00040, Vradi05g16180, Vradi01g07630, Vradi05g11890, Vradi11g09170, Vradi0108s00130, Vradi11g05930, Vradi09g05680, Vradi05g18630, Vradi05g02630, Vradi01g12250, Vradi03g07550, Vradi11g07120, Vradi06g02110, Vradi11g11490, Vradi08g14900, Vradi11g10560, Vradi06g08720,
Vradi0292s00010, Vradi11g02020, Vradi0167s00060, Vradi08g20830, Vradi08g04440, Vradi11g03280, Vradi0048s00300, Vradi07g07270, Vradi10g08950, Vradi0179s00110, Vradi0315s00110, Vradi04g11560, Vradi10g02110, Vradi11g11410, Vradi11g09440, Vradi0048s00220, Vradi05g22770, Vradi06g08620, Vradi04g03180, Vradi05g01480, Vradi06g10570, Vradi0390s00050, Vradi07g20460, Vradi0214s00030, Vradi08g09500,
Vradi04g03390, Vradi06g14670, Vradi0261s00070, Vradi03g00800, Vradi07g24380, Vradi05g16800, Vradi06g12500, Vradi09g06330, Vradi01g12240, Vradi02g01940, Vradi05g05700, Vradi0332s00160, Vradi03g01010, Vradi08g05240, Vradi08g21170, Vradi01g09610, Vradi11g11330, Vradi05g01030, Vradi0401s00010, Vradi0352s00120, Vradi05g13420, Vradi10g01540, Vradi10g12480, Vradi11g09850, Vradi07g15290,
Vradi05g04250, Vradi0445s00010, Vradi07g25060, Vradi04g01010, Vradi01g04980, Vradi02g10820, Vradi0223s00330, Vradi07g05070, Vradi0070s00430, Vradi0043s00460, Vradi09g07180, Vradi07g16370, Vradi0335s00020, Vradi08g01190, Vradi02g10240, Vradi05g02400, Vradi05g20070, Vradi05g21490, Vradi09g08940, Vradi0051s00600, Vradi10g08390, Vradi08g13470, Vradi08g09160, Vradi07g27300, Vradi07g21950,
Vradi05g11940, Vradi10g04700, Vradi07g30780, Vradi0100s00160, Vradi07g18340, Vradi08g16530, Vradi0235s00040, Vradi08g06400, Vradi07g18250, Vradi10g13410, Vradi02g06430, Vradi08g12570, Vradi10g02130, Vradi0380s00130, Vradi03g00490, Vradi08g10440, Vradi08g21330, Vradi05g07440, Vradi08g19290, Vradi0048s00010, Vradi08g12990, Vradi10g13530, Vradi07g12530, Vradi0160s00350, Vradi05g04700,
Vradi08g01320, Vradi06g11720, Vradi09g06970, Vradi0190s00240, Vradi05g07220, Vradi0129s00070, Vradi01g12060, Vradi10g00600, Vradi01g04600, Vradi02g12620, Vradi03g03570, Vradi0007s01730, Vradi0234s00360, Vradi02g11150, Vradi0051s00580, Vradi0253s00030, Vradi08g15680, Vradi11g09300, Vradi05g07640, Vradi07g01970, Vradi05g10690, Vradi07g30410, Vradi03g03380, Vradi08g00490, Vradi04g10490,
Vradi07g09310, Vradi11g07990, Vradi05g18370, Vradi0330s00090, Vradi04g07060, Vradi08g02070, Vradi07g16430, Vradi07g19660, Vradi01g01060, Vradi08g06800, Vradi05g02640, Vradi05g08860, Vradi04g04940, Vradi08g09830, Vradi04g09880

Regulon: Vradi09g09920 targets
